Organism: Avibacterium avium. Proteins placed by automatic annotation (unreviewed entries).

Sub-pathway: 7,8-diaminononanoate from 8-amino-7-oxononanoate (SAM route)
Step 1 of 1: adenosylmethionine--8-amino-7-oxononanoate transaminase (EC 2.6.1.62). Genes: bioA (NCTC11297_00212, A0A379ANN6)
  (8S)-8-amino-7-oxononanoate + S-adenosyl-L-methionine = S-adenosyl-4-methylsulfanyl-2-oxobutanoate + (7R,8S)-7,8-diammoniononanoate [RHEA:16861]

Sub-pathway: biotin from 7,8-diaminononanoate
Step 1 of 2: dethiobiotin synthase (EC 6.3.3.3). Genes: bioD1 (NCTC11297_01473, A0A379AS37)
  (7R,8S)-7,8-diammoniononanoate + CO2 + ATP = (4R,5S)-dethiobiotin + ADP + phosphate + 3 H(+) [RHEA:15805]
Step 1 of 2: dethiobiotin synthase (EC 6.3.3.3). Genes: bioD2 (NCTC11297_00216, A0A379ANQ6)
  (7R,8S)-7,8-diammoniononanoate + CO2 + ATP = (4R,5S)-dethiobiotin + ADP + phosphate + 3 H(+) [RHEA:15805]
  (7R,8S)-8-amino-7-(carboxyamino)nonanoate + ATP = (4R,5S)-dethiobiotin + ADP + phosphate + H(+) [RHEA:63684]
Step 2 of 2: biotin synthase (EC 2.8.1.6). Genes: bioB (NCTC11297_01404, A0A379ATD5)
  (4R,5S)-dethiobiotin + (sulfur carrier)-SH + 2 reduced [2Fe-2S]-[ferredoxin] + 2 S-adenosyl-L-methionine = (sulfur carrier)-H + biotin + 2 5'-deoxyadenosine + 2 L-methionine + 2 oxidized [2Fe-2S]-[ferredoxin] [RHEA:22060]

Not placed at a step:
Member: malonyl-[acyl-carrier protein] O-methyltransferase (EC 2.1.1.197). Genes: bioC_1 (NCTC11297_00215, A0A379AQ76)
  malonyl-[ACP] + S-adenosyl-L-methionine = malonyl-[ACP] methyl ester + S-adenosyl-L-homocysteine [RHEA:17105]
Member: 8-amino-7-oxononanoate synthase (EC 2.3.1.47). Genes: bioF (NCTC11297_00213, A0A379APG8)
  6-carboxyhexanoyl-[ACP] + L-alanine + H(+) = (8S)-8-amino-7-oxononanoate + holo-[ACP] + CO2 [RHEA:42288]

Pathway: biotin biosynthesis (cofactor biosynthesis) in Avibacterium avium.
